Organism: Rattus norvegicus (translated from human by orthology)

Regulation collected from pathway and interaction resources:
1. E2f4 regulates transcription of [this gene product] [HTRIdb; PMID 17531812]
2. Binding partners, no direction known: Mdfi [HuRI, IntAct; PMID 25416956, 32296183]; Rbpms2 [HuRI, IntAct; PMID 32296183]

Target: A0A8I6A8H7
Identifier: A0A8I6A8H7